Organism: Daucus carota
Source: MapMan bin assignment (PLAZA 5.0)

Asparagine (7):
DCAR_000814, DCAR_002094, DCAR_005884, DCAR_007364, DCAR_009891, DCAR_015666, DCAR_029980

Acids (44):
DCAR_001652, DCAR_001729, DCAR_002369, DCAR_002370, DCAR_002599, DCAR_002675, DCAR_002712, DCAR_003693, DCAR_003713, DCAR_005503, DCAR_006270, DCAR_006875, DCAR_007493, DCAR_007633, DCAR_008564, DCAR_009082, DCAR_009121, DCAR_009258, DCAR_012288, DCAR_013024, DCAR_013065, DCAR_013479, DCAR_013636, DCAR_014322, DCAR_014474,
DCAR_016705, DCAR_019035, DCAR_020551, DCAR_020659, DCAR_020992, DCAR_021621, DCAR_021982, DCAR_022139, DCAR_023660, DCAR_024757, DCAR_024760, DCAR_025831, DCAR_025856, DCAR_028937, DCAR_029490, DCAR_030677, DCAR_030685, DCAR_031519, DCAR_031912

MapMan bin: Amino acid metabolism > biosynthesis > aspartate family
Identifier: 4.1.2
Parent bin: Amino acid metabolism > biosynthesis
Child terms with annotated genes: Amino acid metabolism > biosynthesis > aspartate family > asparagine (7); Amino acid metabolism > biosynthesis > aspartate family > aspartate-derived amino acids (44)
